Organism: Pseudocohnilembus persalinus. Proteins placed by automatic annotation (unreviewed entries).

Member: triose-phosphate isomerase (EC 5.3.1.1). Genes: PPERSA_03868 (A0A0V0Q919), PPERSA_08228 (A0A0V0QG08)
  D-glyceraldehyde 3-phosphate = dihydroxyacetone phosphate [RHEA:18585]
Member: phosphoenolpyruvate carboxykinase (ATP) (EC 4.1.1.49). Genes: PPERSA_07136 (A0A0V0QXZ6)
  oxaloacetate + ATP = phosphoenolpyruvate + ADP + CO2 [RHEA:18617]
Member: pyruvate carboxylase (EC 6.4.1.1). Genes: PPERSA_07133 (A0A0V0QY32)
  hydrogencarbonate + pyruvate + ATP = oxaloacetate + ADP + phosphate + H(+) [RHEA:20844]

Pathway: gluconeogenesis (carbohydrate biosynthesis) in Pseudocohnilembus persalinus.
